Assembly of pre-replication complex

Organism: Phoenix dactylifera
Source: Plant Reactome R-PDA-9640882

Inferred computationally, by protein orthology, from the curated rice pathway; names of forms and residue numbers follow that pathway's proteins.

Parent pathway: G1/S transition

Steps (the source gives no order; links and order are inferred where one step's product is used by another):

(1) Binding of ORC at replication origin
Reaction: ATP + ORC1-6 + origin of replication -> Origin of replication:ORC1-6
Location: nucleoplasm
Where:
  ORC1-6 = complex of Homologues of ORC1, PDK_30s862981g002, PDK_30s1206271g001, Ghost homologue of ORC4, PDK_30s770731g002, PDK_30s65509239g001
  Homologues of ORC1 = any of PDK_30s669751g001, PDK_30s669751g002
  Origin of replication:ORC1-6 = complex of ORC1-6, origin of replication
Followed by: step 2

(2) Recruitment of Cdc6 and CDT1
Reaction: Homologues of CDT1 + PDK_30s65509650g010 + Origin of replication:ORC1-6 -> ORC:origin:CDT1:Cdc6
Location: nucleoplasm
Where:
  Homologues of CDT1 = any of PDK_30s718861g001, PDK_30s883531g004
  ORC:origin:CDT1:Cdc6 = complex of Homologues of CDT1, PDK_30s65509650g010, Origin of replication:ORC1-6
Followed by: step 3

(3) Loading of MCM2-7
Reaction: MCM2-7 + ATP + ORC:origin:CDT1:Cdc6 -> ADP + Pre-RC + Homologues of CDT1
Location: nucleoplasm
Where:
  MCM2-7 = complex of 4 Homologues of MCM2, PDK_30s1011411g006, PDK_30s679081g001
  Homologues of MCM2 = any of PDK_30s808611g005, PDK_30s894531g001, PDK_30s895701g005, PDK_30s1192131g003, PDK_30s741851g001
  Pre-RC = complex of 2 MCM2-7, ORC1-6, PDK_30s65509650g010
Followed by: step 2
Leads on, in another pathway, to: Displacement of CDC6 from pre-replication complex (in Activation of pre-replication complex); MCM2-7 mediated fork unwinding (in DNA replication Initiation)

Genes (16): PDK_30s1011411g006, PDK_30s1192131g003, PDK_30s1206271g001, PDK_30s65509239g001, PDK_30s65509650g010, PDK_30s669751g001, PDK_30s669751g002, PDK_30s679081g001, PDK_30s718861g001, PDK_30s741851g001, PDK_30s770731g002, PDK_30s808611g005, PDK_30s862981g002, PDK_30s883531g004, PDK_30s894531g001, PDK_30s895701g005